A pathway in Pan troglodytes.

Interactions (the order is not curated; it follows the arrows of the diagram):
1. cell -> cell
2. GATA1 -| GATA2
3. GATA1 stimulates EPOR
4. (EPOR, EPO) -| FAS
5. (EPOR, EPO) -| FASLG
6. FASLG binds FAS

Also drawn, without a connecting line: CD34; GYPA (LOC100609966); PTPRC; GDF11; CD79A

Genes and proteins (24): GATA2, GATA1, CD34, TFRC, PTPRC, LOC100609966, HBB, HBG1, HBE1, HBA2, HBD, HBA1, HBZ, FAS, IL3RA, KIT, IL3, KITLG, EPOR, EPO, FASLG, GDF11, TF, CD79A

Pathway name: Erythropoiesis
Pan troglodytes pathway, WikiPathways WP5607
This pathway was inferred from Homo sapiens pathway WP5607.gpml (WP5607_r141960) with a 92.0% conversion rate.
Classified as: polychromatophilic erythroblast; basophilic erythroblast; erythroid lineage cell; pyrenocyte; reticulocyte; orthochromatic erythroblast; erythrocyte; hematopoietic stem cell; erythroid progenitor cell; proerythroblast

Erythroid lineage cell differentiation transitions from hematopoietic stem cells (HSCs) through successive erythroid progenitors -- burst-forming unit–erythroid (BFU-E), colony-forming unit–erythroid (CFU-E) -- then proerythroblasts (proEB), basophilic erythroblasts (basoEB), polychromatic erythroblasts (polyEB), and orthochromatic erythroblasts (orthoEB), then and ultimately to reticulocytes, pyrenocytes, and mature red blood cells (RBCs). Stage-specific transcription factors (GATA1, GATA2), surface markers (CD34, CD45, CD71, CD235a), the onset of hemoglobin expression, and other factors are also depicted.

Diagram labels: Bone marrow or spleen; Blood vessel; Erythroid progenitor cell; Erythroblast; Hematopoietic stem cell; Proerythroblast (ProEB); Polychromatic erythroblast (PolyEB); Reticulocyte (RET); Erythrocyte; Enucleation; Transcription factors; Pyrenocyte; Cell surface markers; a.k.a. TER119, CD235a; Hemoglobin
Notes on components:
- TFRC: "CD71" in source
- PTPRC: "CD45" in source
- GYPA (LOC100609966): "CD235a" in source
- TF: "CD71" in source
- CD79A: "IgA" in source
References:
- Huilgol D et al. (2019) Transcription Factors That Govern Development and Disease: An Achilles Heel in Cancer. Genes (Basel). PMID 31614829
- Valent P et al. (2018) Normal and pathological erythropoiesis in adults: from gene regulation to targeted treatment concepts. Haematologica. PMID 30076180
- Grzywa TM et al. (2021) The role of CD71(+) erythroid cells in the regulation of the immune response. Pharmacol Ther. PMID 34171326
- Vasiloudis NI et al. (2025) Epigenetic Regulation of Erythropoiesis: From Developmental Programs to Therapeutic Targets. Int J Mol Sci. PMID 40650116